D-tagatose 6-phosphate degradation in Cohnella herbarum

Class: Carbohydrate metabolism. Proteins placed by automatic annotation (unreviewed entries).

Sub-pathway: D-glyceraldehyde 3-phosphate and glycerone phosphate from D-tagatose 6-phosphate
Step 1 of 2: tagatose-6-phosphate kinase (EC 2.7.1.144). Genes: HH215_34790 (A0A7Z2VST2)
  D-tagatofuranose 6-phosphate + ATP = D-tagatofuranose 1,6-bisphosphate + ADP + H(+) [RHEA:12420]
